# RNA degradation - Candidatus Tachikawaea gelatinosa
KEGG pathway sbw03018
Organism: Candidatus Tachikawaea gelatinosa (Prokaryotes > Bacteria > Enterobacteria > Tachikawaea)
Genes are placed on KEGG's reference pathway by orthology. The organism may not use every step.
Only part of this genome's gene assignments is listed here.
Class: Genetic Information Processing > Folding, sorting and degradation

The correct processing, quality control and turnover of cellular RNA molecules are critical to many aspects in the expression of genetic information. In eukaryotes, two major pathways of mRNA decay exist and both pathways are initiated by poly(A) shortening of the mRNA. In the 5' to 3' pathway, this is followed by decapping which then permits the 5' to 3' exonucleolytic degradation of transcripts. In the 3' to 5' pathway, the exosome, a large multisubunit complex, plays a key role. The exosome exists in archaeal cells, too. In bacteria, endoribonuclease E, a key enzyme involved in RNA decay and processing, organizes a protein complex called degradosome. RNase E or R interacts with the phosphate-dependent exoribonuclease polynucleotide phosphorylase, DEAD-box helicases, and additional factors in the RNA-degrading complex.

[Genes]
* pfkA (TGUWTKB_1760): 6-phosphofructokinase [K00850; EC 2.7.1.11]
* ppk (TGUWTKB_1820): polyphosphate kinase [K00937; EC 2.7.4.1]
* pnp (TGUWTKB_1890): polyribonucleotide nucleotidyltransferase [K00962; EC 2.7.7.8]
* eno (TGUWTKB_3060): enolase [K01689; EC 4.2.1.11]
* rho (TGUWTKB_1320): transcription termination factor Rho [K03628]
* dnaK (TGUWTKB_5670): molecular chaperone DnaK [K04043]
* groL (TGUWTKB_6490): 60 kDa chaperonin [K04077; EC 5.6.1.7]
* deaD (TGUWTKB_1880): DEAD\/DEAH box helicase domain protein [K05592; EC 5.6.2.7]
* rne (TGUWTKB_5770): ribonucleases G and E [K08300; EC 3.1.26.12]
